1,6-anhydro-N-acetylmuramate degradation in Streptomyces dioscori

Class: Amino-sugar metabolism. Proteins placed by automatic annotation (unreviewed entries).

Member: anhydro-N-acetylmuramic acid kinase (EC 2.7.1.170). Genes: anmK (C6Y14_30130, A0A2P8Q0H3)
  1,6-anhydro-N-acetyl-beta-muramate + ATP + H2O = N-acetyl-D-muramate 6-phosphate + ADP + H(+) [RHEA:24952]
